Clusters of the STRING functional association network
Organism: Manihot esculenta

P-type ATPase, C-terminal, and CDC50/LEM3 family: MANES_S075800, A0A2C9U6Q5, A0A2C9U758, A0A2C9UA04, A0A2C9UJW6, A0A2C9US02, A0A2C9UXC3, A0A2C9V4U2, A0A2C9VIJ7, A0A2C9VVF0, A0A2C9VW90, A0A2C9VX78, A0A2C9W0I7, A0A2C9W2G9, A0A2C9W5J6, A0A2C9WC26, A0A2C9WM10
P-type ATPase, N-terminal, and CDC50/LEM3 family: A0A2C9U6Q5, A0A2C9UA04, A0A2C9UJW6, A0A2C9US02, A0A2C9UXC3, A0A2C9V4U2, A0A2C9VX78, A0A2C9W2G9, A0A2C9W5J6, A0A2C9WC26, A0A2C9WM10
CDC50/LEM3 family, and Flippase activity: A0A2C9US02, A0A2C9V4U2, A0A2C9VX78, A0A2C9W5J6, A0A2C9WC26, A0A2C9WM10
Sec7/BIG1-like, C-terminal domain, and Actin filament severing: A0A2C9UEV0, A0A2C9VM43, A0A2C9VNA5, A0A2C9W608, A0A2C9WH33
Protein destabilization, and Glycosyl hydrolases family 43: MANES_S039100, A0A251JIZ4, A0A2C9U5C6, A0A2C9UUE5, A0A2C9UWV6, A0A2C9VQJ5
P-type ATPase, subfamily IIIA, and Pyrophosphate hydrolysis: MANES_S022600, A0A251J789, A0A251JRU0, A0A2C9UCG3, A0A2C9UL85, A0A2C9UM56, A0A2C9UYH7, A0A2C9V4S9, A0A2C9VIK5, A0A2C9VL06, A0A2C9VP83, A0A2C9VQ55, A0A2C9VRT4, A0A2C9VSF2, A0A2C9VTJ7, A0A2C9VXK5, A0A2C9W1H6, A0A2C9W2X2, A0A2C9W3B3, A0A2C9W3J1, A0A2C9WCD8, A0A2C9WKQ3, A0A2C9WLA8, A0A2C9WP24, D5IBV3_MANES
Pyrophosphate hydrolysis, and P-type ATPase, subfamily IIIA: MANES_S022600, A0A2C9UYH7, A0A2C9VIK5, A0A2C9VSF2, A0A2C9VTJ7, A0A2C9W2X2, A0A2C9W3B3, A0A2C9WCD8, A0A2C9WKQ3, A0A2C9WLA8, A0A2C9WP24, D5IBV3_MANES
Pyrophosphate hydrolysis, and P-type ATPase, subfamily IIIA: A0A2C9UYH7, A0A2C9VIK5, A0A2C9VSF2, A0A2C9VTJ7, A0A2C9WCD8, D5IBV3_MANES
P-type ATPase, subfamily IIIA, and EF-hand, calcium binding motif: A0A251JRU0, A0A2C9UM56, A0A2C9VL06, A0A2C9VP83, A0A2C9VQ55, A0A2C9VXK5
Mixed, incl. Citrate carrier CitT-related, and Protein PIN-LIKES 1/3/4/5/7: A0A251K0V5, A0A2C9TZD3, A0A2C9U133, A0A2C9U4J1, A0A2C9UIJ6, A0A2C9UWH8, A0A2C9VI71, A0A2C9VRK5, A0A2C9W0F5, A0A2C9WDS1, A0A2C9WGK8, A0A2C9WJZ2, A0A2C9WLA5, AATP2
Citrate carrier CitT-related, and Glutathione transport: A0A251K0V5, A0A2C9U133, A0A2C9U4J1, A0A2C9VRK5, A0A2C9W0F5
Citrate carrier CitT-related, and Protein PIN-LIKES 1/3/4/5/7: A0A2C9TZD3, A0A2C9UIJ6, A0A2C9VI71, A0A2C9WJZ2, A0A2C9WLA5
Ribosomal protein L14P, bacterial-type, and Ribosomal protein L24: A0A251KUP4, A0A2C9U6T9, A0A2C9UUC9, A0A2C9VN55, A0A2C9VRE9
Mixed, incl. Ubiquitin-binding domain, and Protein of unknown function DUF726: A0A251IU23, A0A2C9UA69, A0A2C9UC38, A0A2C9UEP2, A0A2C9UGG9, A0A2C9UMD8, A0A2C9VV62, A0A2C9W666, A0A2C9WBC1, A0A2C9WF63, A0A2C9WNC5
Mixed, incl. Stem cell differentiation, and Mitochondrion distribution: A0A251IU23, A0A2C9UA69, A0A2C9UGG9, A0A2C9UMD8, A0A2C9WBC1
Mixed, incl. Cation/H+ exchanger, and Cation transporter: A0A251J9B1, A0A251KM12, A0A251KSH8, A0A251LMT0, A0A2C9U316, A0A2C9U543, A0A2C9U6D7, A0A2C9U933, A0A2C9U9T2, A0A2C9U9V6, A0A2C9UAP1, A0A2C9UDY3, A0A2C9UE17, A0A2C9UG18, A0A2C9UKW7, A0A2C9ULJ2, A0A2C9UWU7, A0A2C9UXA9, A0A2C9UZL2, A0A2C9V2R3, A0A2C9V4K5, A0A2C9V4R8, A0A2C9V642, A0A2C9V850, A0A2C9V8W8, A0A2C9V956, A0A2C9V9J9, A0A2C9VBD2, A0A2C9VBY4, A0A2C9VCF4, A0A2C9VF35, A0A2C9VGC0, A0A2C9VGF0, A0A2C9VHB9, A0A2C9VK43, A0A2C9VL81, A0A2C9VRP5, A0A2C9VT21, A0A2C9VYN0, A0A2C9W5J0, A0A2C9W6A9, A0A2C9W6B3, A0A2C9W6N7, A0A2C9W754, A0A2C9W846, A0A2C9W8X9, A0A2C9WBM7, A0A2C9WCH3, A0A2C9WD51, A0A2C9WG10, A0A2C9WJD8, A0A2C9WLU6
Cation/H+ exchanger, and Cation transporter: A0A251J9B1, A0A251KM12, A0A251KSH8, A0A251LMT0, A0A2C9U316, A0A2C9U543, A0A2C9U6D7, A0A2C9U9T2, A0A2C9U9V6, A0A2C9UAP1, A0A2C9UG18, A0A2C9UKW7, A0A2C9UWU7, A0A2C9UXA9, A0A2C9UZL2, A0A2C9V2R3, A0A2C9V4K5, A0A2C9V4R8, A0A2C9V642, A0A2C9V850, A0A2C9V8W8, A0A2C9V956, A0A2C9V9J9, A0A2C9VBD2, A0A2C9VBY4, A0A2C9VF35, A0A2C9VHB9, A0A2C9VK43, A0A2C9VL81, A0A2C9VRP5, A0A2C9VT21, A0A2C9VYN0, A0A2C9W6A9, A0A2C9W6B3, A0A2C9W754, A0A2C9W8X9, A0A2C9WBM7, A0A2C9WCH3, A0A2C9WD51, A0A2C9WG10, A0A2C9WJD8, A0A2C9WLU6
Cation/H+ exchanger, and Cation transporter: A0A251J9B1, A0A251KM12, A0A251KSH8, A0A251LMT0, A0A2C9U316, A0A2C9U6D7, A0A2C9U9T2, A0A2C9U9V6, A0A2C9UAP1, A0A2C9UG18, A0A2C9UKW7, A0A2C9UWU7, A0A2C9UXA9, A0A2C9UZL2, A0A2C9V2R3, A0A2C9V4R8, A0A2C9V642, A0A2C9V850, A0A2C9V8W8, A0A2C9V956, A0A2C9VBD2, A0A2C9VBY4, A0A2C9VF35, A0A2C9VHB9, A0A2C9VK43, A0A2C9VL81, A0A2C9VRP5, A0A2C9VYN0, A0A2C9W6A9, A0A2C9W6B3, A0A2C9W754, A0A2C9W8X9, A0A2C9WBM7, A0A2C9WCH3, A0A2C9WG10, A0A2C9WJD8, A0A2C9WLU6
Cation/H+ exchanger, and Cation transporter: A0A251J9B1, A0A251KM12, A0A251KSH8, A0A251LMT0, A0A2C9U316, A0A2C9U6D7, A0A2C9UG18, A0A2C9UKW7, A0A2C9UWU7, A0A2C9UXA9, A0A2C9V2R3, A0A2C9V4R8, A0A2C9V642, A0A2C9V850, A0A2C9V8W8, A0A2C9V956, A0A2C9VBD2, A0A2C9VBY4, A0A2C9VF35, A0A2C9VHB9, A0A2C9VK43, A0A2C9VL81, A0A2C9VRP5, A0A2C9W754, A0A2C9W8X9, A0A2C9WCH3, A0A2C9WG10, A0A2C9WJD8, A0A2C9WLU6
Mixed, incl. Potassium ion antiporter activity, and Cation transporter: A0A251KM12, A0A251KSH8, A0A251LMT0, A0A2C9U6D7, A0A2C9UG18, A0A2C9UKW7, A0A2C9V4R8, A0A2C9V956, A0A2C9VBD2, A0A2C9VBY4, A0A2C9VF35, A0A2C9VK43, A0A2C9VRP5, A0A2C9W754, A0A2C9WCH3, A0A2C9WJD8, A0A2C9WLU6
Mixed, incl. Sodium ion import across plasma membrane, and Cation transporter: A0A251KM12, A0A2C9U6D7, A0A2C9UG18, A0A2C9UKW7, A0A2C9V4R8, A0A2C9VBD2, A0A2C9VBY4, A0A2C9VF35, A0A2C9VK43, A0A2C9VRP5, A0A2C9WJD8, A0A2C9WLU6
Mixed, incl. Calcineurin B-like, and Cation transporter: A0A251KM12, A0A2C9U6D7, A0A2C9UG18, A0A2C9VF35, A0A2C9WJD8, A0A2C9WLU6
Sodium/solute symporter superfamily: A0A251J9B1, A0A2C9U316, A0A2C9UWU7, A0A2C9UXA9, A0A2C9V2R3, A0A2C9V642, A0A2C9V850, A0A2C9V8W8, A0A2C9VHB9, A0A2C9VL81, A0A2C9W8X9, A0A2C9WG10
Sodium/solute symporter superfamily: A0A251J9B1, A0A2C9U316, A0A2C9UWU7, A0A2C9V2R3, A0A2C9VHB9, A0A2C9VL81
K(+) efflux antiporter 4/5/6-like, and Branched-chain amino acid transmembrane transporter activity: A0A2C9U9T2, A0A2C9UAP1, A0A2C9W6A9, A0A2C9W6B3, A0A2C9WBM7
Mixed, incl. Heme catabolic process, and Protein of unknown function DUF1223: A0A2C9U933, A0A2C9UDY3, A0A2C9UE17, A0A2C9ULJ2, A0A2C9VCF4, A0A2C9VGC0, A0A2C9VGF0, A0A2C9W5J0, A0A2C9W6N7, A0A2C9W846
Mixed, incl. Heme catabolic process, and Protein of unknown function DUF1223: A0A2C9U933, A0A2C9UDY3, A0A2C9UE17, A0A2C9VGC0, A0A2C9W846
Mixed, incl. Leak channel activity, and TRP channels: A0A251LAH1, A0A2C9U046, A0A2C9U3D9, A0A2C9U5H5, A0A2C9U6Y4, A0A2C9U7G7, A0A2C9U8Z0, A0A2C9UCV6, A0A2C9UDD8, A0A2C9UH60, A0A2C9UI90, A0A2C9UIZ5, A0A2C9UKX5, A0A2C9UR24, A0A2C9UT35, A0A2C9UTR1, A0A2C9UUH9, A0A2C9VAN6, A0A2C9VB39, A0A2C9VCH9, A0A2C9VE50, A0A2C9VEA5, A0A2C9VUM9, A0A2C9VVU0, A0A2C9W7I3, A0A2C9W862, A0A2C9WCJ6, A0A2C9WJM4, A0A2C9WJW9, A0A2C9WK82, A0A2C9WN37, A0A2C9WNE9, A0A2C9WQY5, A0A2C9WR27
Mixed, incl. Leak channel activity, and Small EDRK-rich factor 1/2: A0A2C9U046, A0A2C9U5H5, A0A2C9U6Y4, A0A2C9U7G7, A0A2C9U8Z0, A0A2C9UCV6, A0A2C9UDD8, A0A2C9UH60, A0A2C9UI90, A0A2C9UIZ5, A0A2C9UR24, A0A2C9UT35, A0A2C9UTR1, A0A2C9UUH9, A0A2C9VAN6, A0A2C9VCH9, A0A2C9VEA5, A0A2C9VUM9, A0A2C9VVU0, A0A2C9W7I3, A0A2C9WCJ6, A0A2C9WJM4, A0A2C9WJW9, A0A2C9WK82, A0A2C9WNE9, A0A2C9WQY5, A0A2C9WR27
Mixed, incl. Small EDRK-rich factor 1/2, and Voltage-dependent channel domain superfamily: A0A2C9UDD8, A0A2C9UR24, A0A2C9UT35, A0A2C9UTR1, A0A2C9VEA5, A0A2C9VVU0, A0A2C9W7I3, A0A2C9WJM4, A0A2C9WQY5, A0A2C9WR27
Small EDRK-rich factor 1/2, and Voltage-dependent channel domain superfamily: A0A2C9UDD8, A0A2C9UR24, A0A2C9UTR1, A0A2C9W7I3, A0A2C9WJM4
Mixed, incl. Protein of unknown function DUF760, and Uncharacterized ACR, COG1678: A0A2C9U046, A0A2C9U6Y4, A0A2C9U7G7, A0A2C9UH60, A0A2C9UI90, A0A2C9UIZ5, A0A2C9UUH9, A0A2C9VAN6, A0A2C9VCH9, A0A2C9WCJ6
Protein of unknown function DUF760, and Uncharacterized ACR, COG1678: A0A2C9U7G7, A0A2C9UH60, A0A2C9UI90, A0A2C9UIZ5, A0A2C9VCH9
Mixed, incl. Response to methylglyoxal, and Cellular potassium ion homeostasis: A0A2C9U3D9, A0A2C9UKX5, A0A2C9VB39, A0A2C9VE50, A0A2C9WN37
Mixed, incl. Inositol trisphosphate phosphatase activity, and PLC-like phosphodiesterase, TIM beta/alpha-barrel domain superfamily: MANES_S097500, A0A251J5X2, A0A251JZ29, A0A251KSR8, A0A2C9U196, A0A2C9U5I7, A0A2C9U6B7, A0A2C9UCK2, A0A2C9UFN1, A0A2C9UQU7, A0A2C9URD6, A0A2C9URL7, A0A2C9UV02, A0A2C9V2K8, A0A2C9V2T1, A0A2C9V3A5, A0A2C9V4D3, A0A2C9VEK7, A0A2C9VHB2, A0A2C9VS85, A0A2C9VSB7, A0A2C9VUB8, A0A2C9VXF5, A0A2C9VXS5, A0A2C9VY83, A0A2C9VZT6, A0A2C9WCT2, A0A2C9WDJ8, A0A2C9WGX4, A0A2C9WHK4, A0A2C9WJJ5, A0A2C9WJM7, A0A2C9WMI7, A0A2C9WNG4, A0A2C9WP38
Mixed, incl. Inositol trisphosphate phosphatase activity, and Response to mycotoxin: MANES_S097500, A0A251JZ29, A0A251KSR8, A0A2C9U196, A0A2C9U6B7, A0A2C9UFN1, A0A2C9URD6, A0A2C9URL7, A0A2C9UV02, A0A2C9V2K8, A0A2C9V3A5, A0A2C9V4D3, A0A2C9VEK7, A0A2C9VUB8, A0A2C9VXF5, A0A2C9VXS5, A0A2C9VY83, A0A2C9WCT2, A0A2C9WDJ8, A0A2C9WHK4, A0A2C9WJJ5, A0A2C9WJM7, A0A2C9WMI7, A0A2C9WP38
Response to mycotoxin, and Inositol-polyphosphate 5-phosphatase activity: MANES_S097500, A0A251KSR8, A0A2C9U6B7, A0A2C9UFN1, A0A2C9URL7, A0A2C9V2K8, A0A2C9VEK7, A0A2C9VUB8, A0A2C9WCT2, A0A2C9WHK4, A0A2C9WJJ5, A0A2C9WJM7
Response to mycotoxin, and Inositol polyphosphate 5-phosphatase, plant: MANES_S097500, A0A251KSR8, A0A2C9VUB8, A0A2C9WCT2, A0A2C9WJJ5, A0A2C9WJM7
Mixed, incl. CemA family, and TLC ATP/ADP transporter: A0A2C9V3A5, A0A2C9VXS5, A0A2C9VY83, A0A2C9WDJ8, A0A2C9WP38
Mixed, incl. Histone peptidyl-prolyl isomerization, and Blue (type 1) copper protein, binding site: A0A251J5X2, A0A2C9U5I7, A0A2C9UQU7, A0A2C9V2T1, A0A2C9VS85, A0A2C9VZT6, A0A2C9WGX4
